Organism: Porphyra umbilicalis. Proteins placed by automatic annotation (unreviewed entries).

Sub-pathway: N(2)-acetyl-L-ornithine from L-glutamate
Step 1 of 4: amino-acid N-acetyltransferase (EC 2.3.1.1). Genes: BU14_0200s0029 (A0A1X6P6A5)
  L-glutamate + acetyl-CoA = N-acetyl-L-glutamate + CoA + H(+) [RHEA:24292]
Step 1 of 4: amino-acid N-acetyltransferase (EC 2.3.1.1); glutamate N-acetyltransferase (EC 2.3.1.35). Genes: BU14_0076s0020 (A0A1X6PF32)
  L-glutamate + acetyl-CoA = N-acetyl-L-glutamate + CoA + H(+) [RHEA:24292]
  N(2)-acetyl-L-ornithine + L-glutamate = N-acetyl-L-glutamate + L-ornithine [RHEA:15349]
Step 2 of 4: acetylglutamate kinase (EC 2.7.2.8). Genes: argB (J7F5R3)
  N-acetyl-L-glutamate + ATP = N-acetyl-L-glutamyl 5-phosphate + ADP [RHEA:14629]
Step 3 of 4: N-acetyl-gamma-glutamyl-phosphate reductase (EC 1.2.1.38). Genes: BU14_0060s0049 (A0A1X6PGU2)
  N-acetyl-L-glutamate 5-semialdehyde + phosphate + NADP(+) = N-acetyl-L-glutamyl 5-phosphate + NADPH + H(+) [RHEA:21588]

Sub-pathway: carbamoyl phosphate from bicarbonate
Step 1 of 1: carbamoyl-phosphate synthase (glutamine-hydrolyzing) (EC 6.3.5.5). Genes: carA (J7F5N3)
  hydrogencarbonate + L-glutamine + 2 ATP + H2O = carbamoyl phosphate + L-glutamate + 2 ADP + phosphate + 2 H(+) [RHEA:18633]
  L-glutamine + H2O = L-glutamate + NH4(+) [RHEA:15889]

Not placed at a step:
Other members. Genes: BU14_0126s0008 (A0A1X6PAN5), BU14_0111s0007 (A0A1X6PBT5)

Pathway: L-arginine biosynthesis (amino-acid biosynthesis) in Porphyra umbilicalis.
